Pentose phosphate pathway in unclassified Mailhella (metagenomic species pangenome msp_1087)
Subsystem of Gut microbiome atlas model msp_1087, a genome-scale metabolic model of unclassified Mailhella (metagenomic species pangenome msp_1087). It holds 7 reactions.
The model file names no subsystems; reactions are grouped by the subsystem or pathway that their identifiers have in BiGG, VMH, KEGG or MetaCyc, so a group may be only a fragment of its pathway.

1. D-Ribose 1,5-phosphomutase (rxn00778), EC 5.4.2.2, 5.4.2.7
   Ribose 1-phosphate <=> ribose-5-phosphate  (cytosol)

2. ATP:D-ribose-5-phosphate pyrophosphotransferase (rxn00770), EC 2.7.6.1
   ATP + ribose-5-phosphate => AMP + PRPP  (cytosol)

3. ATP:ribose-1,5-bisphosphate phosphotransferase (rxn04651), EC 2.7.4.23
   ATP + Ribose 1,5-bisphosphate <=> ADP + PRPP  (cytosol)

4. D-Ribose-5-phosphate ketol-isomerase (rxn00777), EC 5.3.1.6
   ribose-5-phosphate <=> D-Ribulose5-phosphate  (cytosol)

5. D-Ribulose-5-phosphate 3-epimerase (rxn01116), EC 5.1.3.1
   D-Ribulose5-phosphate <=> D-Xylulose5-phosphate  (cytosol)

6. Sedoheptulose-7-phosphate:D-glyceraldehyde-3-phosphate (rxn01200), EC 2.2.1.1
   Glyceraldehyde3-phosphate + Sedoheptulose7-phosphate => ribose-5-phosphate + D-Xylulose5-phosphate  (cytosol)

7. glyceraldehyde ferredoxin oxidoreductase (rxn14108), EC 1.2.7.5
   H2O + D-Glyceraldehyde + Oxidizedferredoxin <=> H+ + Glycerate + Reducedferredoxin  (cytosol)